# Vesicle trafficking > post-Golgi trafficking > vesicle tethering > RAB-GTPase guanyl-nucleotide exchange

Organism: Brassica rapa
Source: MapMan bin assignment (PLAZA 5.0)

Vesicle trafficking > post-Golgi trafficking > vesicle tethering > RAB-GTPase guanyl-nucleotide exchange > RAB-H1 GTPase nucleotide exchange factor (LOT) (3):
- BraA06t23566Z
- BraA08t32365Z
- BraA06t23544Z

Identifier: 22.3.4.3
Parent bin: Vesicle trafficking > post-Golgi trafficking > vesicle tethering
Child terms with annotated genes: Vesicle trafficking > post-Golgi trafficking > vesicle tethering > RAB-GTPase guanyl-nucleotide exchange > RAB-H1 GTPase nucleotide exchange factor (LOT) (3)
